# Mismatch repair - Mycoplasmopsis synoviae 53
KEGG pathway msy03430
Organism: Mycoplasmopsis synoviae 53 (Prokaryotes > Bacteria > Mycoplasmatota > Mycoplasmopsis)
Derived from the reference map by orthology, which does not show that the pathway is active here.
Class: Genetic Information Processing > Replication and repair

[Genes]
  lig (MS53_0567): DNA ligase (NAD+) [K01972; EC 6.5.1.2]
  dnaE (MS53_0529): DNA polymerase III subunit alpha [K02337; EC 2.7.7.7]
  dnaN (MS53_0002): DNA polymerase III subunit beta [K02338; EC 2.7.7.7]
  MS53_0074: DNA polymerase III subunit delta [K02340; EC 2.7.7.7]
  MS53_0051: DNA polymerase III subunit delta' [K02341; EC 2.7.7.7]
  dnaX (MS53_0055): DNA polymerase III subunit gamma/tau [K02343; EC 2.7.7.7]
  ssb (MS53_0533): single-strand DNA-binding protein [K03111]
  pcrA (MS53_0544): ATP-dependent DNA helicase UvrD/PcrA/SRS2 [K03657; EC 5.6.2.4]
  polC (MS53_0004): DNA polymerase III subunit alpha, Gram-positive type [K03763; EC 2.7.7.7]
